Cell wall polysaccharide biosynthesis in Mycolicibacterium holsaticum

Class: Cell wall biogenesis. Proteins placed by automatic annotation (unreviewed entries).

Other members. Genes: BHQ17_24200 (A0A1E3R5I7)
